Pathway: Quorum sensing - Pseudomonas tohonis
KEGG pathway ptw02024
Organism: Pseudomonas tohonis (Prokaryotes > Bacteria > other Gammaproteobacteria > Pseudomonas)
The steps and any description are KEGG's general ones. This genome's genes are matched to them by orthology.
Class: Cellular Processes > Cellular community - prokaryotes

Interactions and regulation (reference wiring, genes placed by orthology):
- TUM18999_18740 [qseC] activates TUM18999_18730 [qseB] and kdpE by phosphorylation.
- vfr/TUM18999_59510 [crp]/TUM18999_10340 [crp] induces expression of np20.

Genes:
- hfq (TUM18999_54980): RNA-binding protein Hfq [K03666]
- trpE (TUM18999_07660): anthranilate synthase component 1 [K01657; EC 4.1.3.27]
- trpG (TUM18999_07670): glutamine amidotransferase [K01658; EC 4.1.3.27]
- lasB (TUM18999_56730): elastase [K01399; EC 3.4.24.26]
- TUM18999_19460: phospho-2-dehydro-3-deoxyheptonate aldolase [K01626; EC 2.5.1.54]
- TUM18999_37250: phospho-2-dehydro-3-deoxyheptonate aldolase [K01626; EC 2.5.1.54]
- TUM18999_08540: phospho-2-dehydro-3-deoxyheptonate aldolase [K01626; EC 2.5.1.54]
- TUM18999_18740: two-component sensor histidine kinase [K07645; EC 2.7.13.3]
- TUM18999_18730: DNA-binding response regulator [K07666]
- kdpE (TUM18999_19140): DNA-binding response regulator [K07667]
- TUM18999_45780: antibiotic biosynthesis monooxygenase [K11530; EC 5.3.1.32]
- TUM18999_23470: spermidine/putrescine ABC transporter substrate-binding protein [K02055]
- TUM18999_44470: hypothetical protein [K02055]
- TUM18999_47630: spermidine/putrescine ABC transporter substrate-binding protein [K02055]
- TUM18999_48440: ABC transporter [K02055]
- TUM18999_48600: ABC transporter [K02055]
- TUM18999_55330: hypothetical protein [K02055]
- TUM18999_04340: hypothetical protein [K02055]
- TUM18999_07610: ABC transporter [K02055]
- TUM18999_44500: ABC transporter permease [K02053]
- TUM18999_47660: spermidine/putrescine ABC transporter permease [K02053]
- TUM18999_07630: ABC transporter permease [K02053]
- TUM18999_44490: ABC transporter permease [K02054]
- TUM18999_47650: spermidine/putrescine ABC transporter permease [K02054]
- TUM18999_07620: ABC transporter permease [K02054]
- TUM18999_44510: spermidine/putrescine ABC transporter ATP-binding protein [K02052]
- ydcT (TUM18999_47640): ABC transporter ATP-binding protein [K02052]
- TUM18999_07600: polyamine-transporting ATPase [K02052]
- braC (TUM18999_15080): leucine-, isoleucine-, valine-, threonine-, and alanine-binding protein [K01999]
- TUM18999_33780: branched-chain amino acid ABC transporter substrate-binding protein [K01999]
- TUM18999_44150: amino acid ABC transporter substrate-binding protein [K01999]
- TUM18999_54640: branched chain amino acid ABC transporter substrate-binding protein [K01999]
- braD (TUM18999_15070): high-affinity branched-chain amino acid transport system permease protein BraD [K01997]
- TUM18999_33790: branched-chain amino acid ABC transporter permease [K01997]
- TUM18999_54630: branched-chain amino acid ABC transporter permease [K01997]
- livM (TUM18999_15060): branched-chain amino acid ABC transporter permease [K01998]
- TUM18999_33800: branched-chain amino acid ABC transporter [K01995, K01998]
- TUM18999_54620: branched-chain amino acid ABC transporter permease [K01998]
- braF (TUM18999_15050): high-affinity branched-chain amino acid transport ATP-binding protein BraF [K01995]
- TUM18999_54610: ABC transporter ATP-binding protein [K01995]
- TUM18999_15040: high-affinity branched-chain amino acid transport ATP-binding protein [K01996]
- TUM18999_33810: ABC transporter ATP-binding protein [K01996]
- TUM18999_54600: high-affinity branched-chain amino acid transport ATP-binding protein [K01996]
- fadD2 (TUM18999_15270): long-chain-fatty-acid--CoA ligase [K01897; EC 6.2.1.3]
- fadD1 (TUM18999_15280): long-chain-fatty-acid--CoA ligase [K01897; EC 6.2.1.3]
- TUM18999_22870: AMP-binding protein [K01897; EC 6.2.1.3]
- fadD (TUM18999_27870): long-chain-fatty-acid--CoA ligase [K01897; EC 6.2.1.3]
- TUM18999_47210: AMP-dependent synthetase [K01897; EC 6.2.1.3]
- TUM18999_41630: long-chain acyl-CoA synthetase [K01897; EC 6.2.1.3]
- TUM18999_59510: transcriptional regulator [K10914]
- vfr (TUM18999_07700): cyclic AMP receptor-like protein [K10914]
- TUM18999_10340: cyclic nucleotide-binding domain protein [K10914]
- np20 (TUM18999_00830): transcriptional repressor [K09823]
- ribA (TUM18999_08820): GTP cyclohydrolase-2 [K01497; EC 3.5.4.25]
- ribD (TUM18999_08730): riboflavin biosynthesis protein RibD [K11752; EC 3.5.4.26, 1.1.1.193]
- TUM18999_53900: hypothetical protein [K09936]
- oprM (TUM18999_53150): outer membrane protein OprM [K18139]
- gsiB_1 (TUM18999_39740): ABC transporter substrate-binding protein [K02035]
- gsiB_2 (TUM18999_39810): ABC transporter substrate-binding protein [K02035]
- y4tP (TUM18999_39800): peptide ABC transporter permease [K02033]
- TUM18999_39790: peptide ABC transporter permease [K02034]
- TUM18999_39780: ABC transporter ATP-binding protein [K02031]
- yidC (TUM18999_61730): membrane protein insertase YidC [K03217]
- secE (TUM18999_07930): protein translocase subunit SecE [K03073]
- secG (TUM18999_52760): protein-export membrane protein SecG [K03075]
- secY (TUM18999_08260): protein translocase subunit SecY [K03076]
- TUM18999_49610: preprotein translocase subunit YajC [K03210]
- secA (TUM18999_13500): protein translocase subunit SecA [K03070; EC 7.4.2.8]
- TUM18999_05130: hypothetical protein [K03110]
- secB (TUM18999_56920): protein-export protein SecB [K03071]
- ffh (TUM18999_49040): signal recognition particle protein [K03106; EC 3.6.5.4]
- plcN (TUM18999_34620): non-hemolytic phospholipase C [K01114; EC 3.1.4.3]
